Pathway: Efferocytosis - Hermetia illucens (black soldier fly)
KEGG pathway his04148
Organism: Hermetia illucens (black soldier fly) (Eukaryotes > Animals > Insects > Diptera)
The steps and any description are KEGG's general ones. This genome's genes are matched to them by orthology.
Class: Cellular Processes > Transport and catabolism

[Interactions and regulation (reference wiring, genes placed by orthology)]
* 119650291 [ANO4] changes state to Phosphatidylserine.
* 119646697 [XKR4_6_7] changes state to Phosphatidylserine.
* ATP8A/119656521 [ATP11] binds CDC50.
* ATP8A/119656521 [ATP11] changes state to Phosphatidylserine.
* 119658644 [CALR] binds LRP1.
* LRP1 binds ced-6.
* ced-6 activates Mtl/RhoL/Rac1.
* drpr binds ced-6.
* hop phosphorylates 119651744 [ERK].
* Dsor1 phosphorylates 119651744 [ERK].
* 119651744 [ERK] indirectly induces expression of SERCA.
* SERCA indirectly inhibits CaMKII.
* CaMKII phosphorylates 119651179 [P38].
* 119651179 [P38] phosphorylates MAPk-Ak2.
* Crk activates mbc by binding.
* mbc activates Mtl/RhoL/Rac1.
* Ced-12 binds mbc.
* Rab5 binds Vps8 group (Vps8, Vps16A, dor, car).
* Mkp3 inhibits 119651744 [ERK].
* NAD+ activates 119658333 [SIRT1].
* 119658333 [SIRT1] activates exd.
* Vps16A group (Vps16A, dor, car, Vps39, lt) binds Rab7.

[Genes]
* Decay (119651483): caspase-1 isoform X1 [K04397; EC 3.4.22.60]
* Drice (119660792): caspase [K04397; EC 3.4.22.60]
* 119661317: caspase-like [K04397; EC 3.4.22.60]
* 119648296: sphingosine kinase 2-like [K04718; EC 2.7.1.91]
* iPLA2-VIA (119648196): 85/88 kDa calcium-independent phospholipase A2 isoform X1 [K16343; EC 3.1.1.4]
* Tace (119650619): ADAM 17-like protease [K06059; EC 3.4.24.86]
* kuz (119650694): disintegrin and metalloproteinase domain-containing protein 10 isoform X1 [K06704; EC 3.4.24.81]
* 119650921: uncharacterized protein LOC119650921 isoform X1 [K06704; EC 3.4.24.81]
* tgo (119651183): aryl hydrocarbon receptor nuclear translocator homolog isoform X1 [K09097]
* hop (119651484): tyrosine-protein kinase hopscotch [K04447; EC 2.7.10.2]
* 119651744: mitogen-activated protein kinase ERK-A isoform X1 [K04371; EC 2.7.11.24]
* Dsor1 (119654220): dual specificity mitogen-activated protein kinase kinase dSOR1 isoform X1 [K04368; EC 2.7.12.2]
* CrebB (119657772): cyclic AMP response element-binding protein B isoform X1 [K05870]
* SERCA (119649808): calcium-transporting ATPase sarcoplasmic/endoplasmic reticulum type isoform X1 [K05853; EC 7.2.2.10]
* CaMKII (119660841): calcium/calmodulin-dependent protein kinase type II alpha chain isoform X1 [K04515; EC 2.7.11.17]
* 119651179: mitogen-activated protein kinase p38b-like isoform X1 [K04441; EC 2.7.11.24]
* MAPk-Ak2 (119660929): MAP kinase-activated protein kinase 2 isoform X1 [K04443; EC 2.7.11.1]
* Mkp3 (119649596): dual specificity protein phosphatase Mpk3 isoform X1 [K04459; EC 3.1.3.16, 3.1.3.48]
* 119650291: anoctamin-4 [K19499]
* 119646697: XK-related protein 6 isoform X1 [K26811]
* ATP8A (119653569): probable phospholipid-transporting ATPase IA isoform X1 [K14802; EC 7.6.2.1]
* 119656521: probable phospholipid-transporting ATPase IF isoform X1 [K26934; EC 7.6.2.1]
* CDC50 (119655619): cell cycle control protein 50A [K26935]
* Fak (119653418): focal adhesion kinase 1 isoform X1 [K05725; EC 2.7.10.2]
* Crk (119660988): adapter molecule Crk [K04438]
* Ced-12 (119651520): engulfment and cell motility protein 1 [K12366]
* mbc (119652234): dedicator of cytokinesis protein 1 isoform X1 [K13708]
* Mtl (119657161): ras-related C3 botulinum toxin substrate 1 [K04392]
* RhoL (119658783): ras-like GTP-binding protein RhoL isoform X1 [K04392]
* Rac1 (119660837): ras-related protein Rac1 [K04392]
* 119658644: calreticulin [K08057]
* LRP1 (119656327): low-density lipoprotein receptor-related protein 1 isoform X1 [K04550]
* drpr (119650461): protein draper isoform X1 [K24068]
* ced-6 (119661667): PTB domain-containing adapter protein ced-6 [K23285]
* Rab5 (119646618): ras-related protein Rab-5B [K07888, K07889]
* Vps8 (119648136): vacuolar protein sorting-associated protein 8 homolog [K20178]
* Vps16A (119659419): vacuolar protein sorting-associated protein 16 homolog [K20180]
* dor (119657692): vacuolar protein sorting-associated protein 18 homolog isoform X1 [K20181]
* car (119655034): vacuolar protein sorting-associated protein 33A [K20182]
* Rab14 (119651750): ras-related protein Rab-14 isoform X1 [K07881]
* Vps39 (119646384): vam6/Vps39-like protein [K20183]
* lt (119653092): vacuolar protein sorting-associated protein 41 homolog [K20184]
* Rab7 (119656973): ras-related protein rab7 [K07897; EC 3.6.5.2]
* arg (119655562): arginase-1 [K01476; EC 3.5.3.1]
* 119654765: ornithine decarboxylase 1-like isoform X1 [K01581; EC 4.1.1.17]
* 119655085: ornithine decarboxylase 2-like [K01581; EC 4.1.1.17]
* whd (119650606): carnitine O-palmitoyltransferase 1, liver isoform isoform X1 [K08765; EC 2.3.1.21]
* RFeSP (119647041): cytochrome b-c1 complex subunit Rieske, mitochondrial [K00411; EC 7.1.1.8]
* 119661558: cytochrome b-c1 complex subunit Rieske, mitochondrial-like isoform X1 [K00411; EC 7.1.1.8]
* 119658333: NAD-dependent histone deacetylase sirtuin-1-like isoform X1 [K11411; EC 2.3.1.286]
* exd (119654927): homeobox protein extradenticle [K09355]
* 119646860: lipase 1-like [K01052; EC 3.1.1.13]
* 119647075: lipase 1-like [K01052; EC 3.1.1.13]
* 119647542: lipase 3-like [K01052; EC 3.1.1.13]
* 119647543: lipase 3-like [K01052; EC 3.1.1.13]
* 119647546: lipase 3-like [K01052; EC 3.1.1.13]
* 119647547: lipase 3-like [K01052; EC 3.1.1.13]
* 119654864: lipase 3 [K01052; EC 3.1.1.13]
* 119646419: phospholipase A2 group XV-like [K06129; EC 3.1.1.5]
* csw (119655722): tyrosine-protein phosphatase corkscrew [K07293; EC 3.1.3.48]
